Organism: Triticum turgidum
Source: MapMan bin assignment (PLAZA 5.0)

Genes assigned to this bin (1):
- TRITD5Bv1G138930

MapMan bin: Protein biosynthesis > translation elongation > eEF2 mRNA-translocation factor activity > regulatory eEF2 diphthamide-modification > diphthamide biosynthesis co-chaperone (DPH4)
Identifier: 17.5.2.2.4
Parent bin: Protein biosynthesis > translation elongation > eEF2 mRNA-translocation factor activity > regulatory eEF2 diphthamide-modification
